Threonine and Lysine Metabolism in Prochlorococcus marinus str NATL2A
Subsystem of EMBL GEMs Prochlorococcus marinus str NATL2A, a genome-scale metabolic model of Prochlorococcus marinus str NATL2A. It holds 8 reactions and 8 genes.
The model file names no subsystems; reactions are grouped by the subsystem or pathway that their identifiers have in BiGG, VMH, KEGG or MetaCyc, so a group may be only a fragment of its pathway.

reaction | equation | compartment | EC | gene rule | PMID
Aspartate kinase | L-Aspartate + ATP <-> 4-Phospho-L-aspartate + ADP | cytosol | 2.7.2.4 | WP_011295590.1 | -
Diaminopimelate epimerase | LL-2,6-Diaminoheptanedioate <-> Meso-2,6-Diaminoheptanedioate | cytosol | 5.1.1.7 | WP_011293856.1 | -
Diaminopimelate decarboxylase | Meso-2,6-Diaminoheptanedioate + H+ -> CO2 + L-Lysine | cytosol | 4.1.1.20 | WP_011294747.1 | -
Lysine decarboxylase | H+ + L-Lysine -> 1,5-Diaminopentane + CO2 | cytosol | 4.1.1.18 | WP_011294754.1 | -
Dihydrodipicolinate synthase | L-Aspartate 4-semialdehyde + Pyruvate -> 2,3-Dihydrodipicolinate + H+ + 2 H2O | cytosol | - | WP_011295595.1 | -
Dihydrodipicolinate reductase (NADPH) | 2,3-Dihydrodipicolinate + H+ + NADPH -> NADP+ + 2,3,4,5-Tetrahydrodipicolinate | cytosol | 1.3.1.26 | WP_011293913.1 | -
Homoserine kinase | ATP + L-Homoserine -> ADP + H+ + O-Phospho-L-homoserine | cytosol | 2.7.1.39 | WP_011293565.1 | -
Threonine synthase | H2O + O-Phospho-L-homoserine -> Phosphate + L-Threonine | cytosol | 4.2.3.1 | WP_011295670.1 | -

Genes: WP_011295590.1, WP_011294747.1, WP_011293856.1, WP_011293913.1, WP_011295595.1, WP_011293565.1, WP_011294754.1, WP_011295670.1